Target: Abcd2
Organism: Rattus norvegicus (translated from human by orthology)
Identifier: Q9QY44
Protein name: ATP-binding cassette sub-family D member 2

Regulation collected from pathway and interaction resources:
- Ppara (Peroxisome proliferator-activated receptor alpha) induces transcription of Abcd2 [ExTRI, GEREDB, NTNU.Curated, TFactS; PMID 11422379, 14654352, 17686565]
- A0A0G2JSI8 regulates transcription of Abcd2 [HTRIdb; PMID 20610535]
- Foxp3 regulates transcription of Abcd2 [HTRIdb; PMID 20554955]
- Tcf7l2 induces transcription of Abcd2 [NTNU.Curated; PMID 23437103]
- Binding partners, no direction known: A0A8I6AE36 [HINT, HPRD, Lit-BM-17, SPIKE; PMID 10704444, 10777694, 11883941, 17145710]; Abcd1 [HINT, HPRD, Lit-BM-17; PMID 10551832, 24658140]; Pex19 [HINT, HPRD, Lit-BM-17, SPIKE; PMID 10704444, 10777694, 11883941, 17145710]